Acetoin degradation in Nonomuraea diastatica

Class: Ketone degradation. Proteins placed by automatic annotation (unreviewed entries).

Other members. Genes: E1294_16160 (A0A4R4WU01)
